Organism: Lysobacter silvisoli. Proteins placed by automatic annotation (unreviewed entries).

Sub-pathway: 2-hydroxy-3-oxobutyl phosphate from D-ribulose 5-phosphate
Step 1 of 1: 3,4-dihydroxy-2-butanone-4-phosphate synthase (EC 4.1.99.12). Genes: ribB (DX914_12395, A0A371JZL0)
  D-ribulose 5-phosphate = (2S)-2-hydroxy-3-oxobutyl phosphate + formate + H(+) [RHEA:18457]

Sub-pathway: 5-amino-6-(D-ribitylamino)uracil from GTP
Step 2 of 4: diaminohydroxyphosphoribosylaminopyrimidine deaminase (EC 3.5.4.26); 5-amino-6-(5-phosphoribosylamino)uracil reductase (EC 1.1.1.193). Genes: ribD (DX914_12410, A0A371JZG4)
  2,5-diamino-6-hydroxy-4-(5-phosphoribosylamino)-pyrimidine + H2O + H(+) = 5-amino-6-(5-phospho-D-ribosylamino)uracil + NH4(+) [RHEA:21868]
  5-amino-6-(5-phospho-D-ribitylamino)uracil + NADP(+) = 5-amino-6-(5-phospho-D-ribosylamino)uracil + NADPH + H(+) [RHEA:17845]

Sub-pathway: riboflavin from 2-hydroxy-3-oxobutyl phosphate and 5-amino-6-(D-ribitylamino)uracil
Step 1 of 2: 6,7-dimethyl-8-ribityllumazine synthase (EC 2.5.1.78). Genes: ribH (DX914_12390, A0A371JZG6)
  (2S)-2-hydroxy-3-oxobutyl phosphate + 5-amino-6-(D-ribitylamino)uracil = 6,7-dimethyl-8-(1-D-ribityl)lumazine + phosphate + 2 H2O + H(+) [RHEA:26152]

Pathway: riboflavin biosynthesis (cofactor biosynthesis) in Lysobacter silvisoli.
